DTDP-L-rhamnose biosynthesis in Metapseudomonas resinovorans NBRC 106553

Class: Carbohydrate biosynthesis. Proteins placed by automatic annotation (unreviewed entries).

Member: dTDP-4-dehydrorhamnose 3,5-epimerase (EC 5.1.3.13). Genes: rmlC (PCA10_53840, S6B1N2)
  dTDP-4-dehydro-6-deoxy-alpha-D-glucose = dTDP-4-dehydro-beta-L-rhamnose [RHEA:16969]
Member: dTDP-4-dehydrorhamnose reductase (EC 1.1.1.133). Genes: rmlD (PCA10_53850, S6AJZ0), PCA10_06610 (S6ALV2)
  dTDP-beta-L-rhamnose + NADP(+) = dTDP-4-dehydro-beta-L-rhamnose + NADPH + H(+) [RHEA:21796]
